Protoheme biosynthesis in Seonamhaeicola maritimus

Class: Porphyrin-containing compound metabolism. Proteins placed by automatic annotation (unreviewed entries).

Sub-pathway: protoheme from protoporphyrin-IX
Step 1 of 1: protoporphyrin ferrochelatase (EC 4.98.1.1); coproporphyrin ferrochelatase (EC 4.99.1.9). Genes: hemH (FUA22_10965, A0A5C7GHQ7)
  heme b + 2 H(+) = protoporphyrin IX + Fe(2+) [RHEA:22584]
  Fe-coproporphyrin III + 2 H(+) = coproporphyrin III + Fe(2+) [RHEA:49572]
